One subsystem of AGORA2 Lactobacillus equicursoris 66c, a genome-scale metabolic model of Lactobacillus equicursoris 66c, version 2.01: 6 reactions.
Reactions are grouped by the subsystem they have in other AGORA2 strains.

1. Cobinamide adenyltransferase, EC 2.5.1.17
   ATP + Cobinamide + H+ ⇌ Adenosyl cobinamide + triphosphate(5-)  (cytoplasm)

2. Adenosyl cobinamide kinase, EC 2.7.1.156
   Adenosyl cobinamide + ATP → Adenosyl cobinamide phosphate + ADP + H+  (cytoplasm)

3. Adenosyl cobinamide phosphate guanyltransferase, EC 2.7.1.156
   Adenosyl cobinamide phosphate + GTP + H+ → Adenosine-GDP-cobinamide + Diphosphate  (cytoplasm)

4. Adenosylcobalamin 5-phosphate synthase, EC 3.1.3.73
   Adenosine-GDP-cobinamide + N1-(alpha-D-ribosyl)-5,6-dimethylbenzimidazole → Adenosylcobalamin + GMP + H+  (cytoplasm)

5. Oxygen Independent coproporphyrinogen-III oxidase, EC 1.3.99.22
   2 S-Adenosyl-L-methionine + Coproporphyrinogen III → 2 CO2 + 2 5-Deoxyadenosine + 2 L-methionine + Protoporphyrinogen IX  (cytoplasm)

6. alpha-ribazole 5-phosphate phosphatase, EC 3.1.3.-
   N1-(5-Phospho-alpha-D-ribosyl)-5,6-dimethylbenzimidazole + H2O → phosphate + N1-(alpha-D-ribosyl)-5,6-dimethylbenzimidazole  (cytoplasm)

Subsystem: Vitamin B12 metabolism